Lipopolysaccharide Biosynthesis / Recycling in Ottowia thiooxydans DSM 14619
Subsystem of EMBL GEMs Ottowia thiooxydans DSM 14619, a genome-scale metabolic model of Ottowia thiooxydans DSM 14619. It holds 38 reactions and 27 genes.
The model file names no subsystems; reactions are grouped by the subsystem or pathway that their identifiers have in BiGG, VMH, KEGG or MetaCyc, so a group may be only a fragment of its pathway.

1. 3-deoxy -D-manno-octulosonic -acid 8-phosphate synthase, EC 2.5.1.55
   D-Arabinose 5-phosphate + H2O + Phosphoenolpyruvate -> 3-Deoxy-D-manno-octulosonate 8-phosphate + Phosphate  (cytosol)
   Genes: WP_028605086.1

2. 3-deoxy-manno-octulosonate-8-phosphatase, EC 3.1.3.45
   H2O + 3-Deoxy-D-manno-octulosonate 8-phosphate -> 3-Deoxy-D-manno-2-octulosonate + Phosphate  (cytosol)
   Genes: WP_028605025.1

3. 3-deoxy-manno-octulosonate cytidylyltransferase, EC 2.7.7.38
   CTP + 3-Deoxy-D-manno-2-octulosonate -> CMP-3-deoxy-D-manno-octulosonate + Diphosphate  (cytosol)
   Genes: WP_028605556.1

4. 3-deoxy-D-manno-octulosonic acid transferase, EC 2.4.99.12
   CMP-3-deoxy-D-manno-octulosonate + 2,3,2'3'-Tetrakis(beta-hydroxymyristoyl)-D-glucosaminyl-1,6-beta-D-glucosamine 1,4'-bisphosphate -> CMP + H+ + KDO-lipid IV(A)  (cytosol)
   Genes: WP_028603915.1

5. 3-deoxy-D-manno-octulosonic acid transferase, EC 2.4.99.13
   CMP-3-deoxy-D-manno-octulosonate + KDO-lipid IV(A) -> CMP + H+ + KDO(2)-lipid IV(A)  (cytosol)
   Genes: WP_028603915.1

6. Endotoxin Synthesis (lauroyl transferase), EC 2.3.1.241
   Dodecanoyl-ACP (n-C12:0ACP) + KDO(2)-lipid IV(A) -> Acyl carrier protein + KDO(2)-lipid IV(A) with laurate  (cytosol)
   Genes: WP_028604833.1

7. UDP-N-acetylglucosamine acyltransferase, EC 2.3.1.129
   (R)-3-Hydroxytetradecanoyl-[acyl-carrier protein] + UDP-N-acetyl-D-glucosamine <-> Acyl carrier protein + UDP-3-O-(3-hydroxytetradecanoyl)-N-acetylglucosamine  (cytosol)
   Genes: WP_028604659.1 or WP_028605663.1 or (WP_028603046.1 and WP_028605663.1)

8. UDP-3-O-acetylglucosamine deacetylase, EC 3.5.1.108
   H2O + UDP-3-O-(3-hydroxytetradecanoyl)-N-acetylglucosamine -> Acetate + UDP-3-O-(3-hydroxytetradecanoyl)-D-glucosamine  (cytosol)
   Genes: WP_028601530.1

9. UDP-3-O-(3-hydroxymyristoyl)glucosamine acyltransferase, EC 2.3.1.191
   (R)-3-Hydroxytetradecanoyl-[acyl-carrier protein] + UDP-3-O-(3-hydroxytetradecanoyl)-D-glucosamine -> Acyl carrier protein + H+ + UDP-2,3-bis(3-hydroxytetradecanoyl)glucosamine  (cytosol)
   Genes: WP_028605661.1

10. Lipid A disaccaride synthase, EC 2.4.1.182
   2,3-Bis(3-hydroxytetradecanoyl)-beta-D-glucosaminyl 1-phosphate + UDP-2,3-bis(3-hydroxytetradecanoyl)glucosamine -> H+ + Lipid A Disaccharide + UDP  (cytosol)
   Genes: WP_036596605.1

11. Tetraacyldisaccharide 4'kinase, EC 2.7.1.130
   ATP + Lipid A Disaccharide -> ADP + H+ + 2,3,2'3'-Tetrakis(beta-hydroxymyristoyl)-D-glucosaminyl-1,6-beta-D-glucosamine 1,4'-bisphosphate  (cytosol)
   Genes: WP_028605559.1

12. UDP-sugar hydrolase, EC 3.6.1.54
   H2O + UDP-2,3-bis(3-hydroxytetradecanoyl)glucosamine -> 2 H+ + 2,3-Bis(3-hydroxytetradecanoyl)-beta-D-glucosaminyl 1-phosphate + UMP  (cytosol)
   Genes: WP_028605439.1 or WP_051237586.1

13. Endotoxin Synthesis (myristoyl transferase), EC 2.3.1.243
   KDO(2)-lipid IV(A) with laurate + Myristoyl-ACP (n-C14:0ACP) -> Acyl carrier protein + KDO(2)-lipid (A)  (cytosol)
   Genes: WP_028604834.1

14. Heptosyltransferase I (LPS core synthesis), EC 2.4
   ADP-L-glycero-D-manno-heptose + KDO(2)-lipid (A) -> ADP + H+ + Heptosyl-kdo2-lipidA  (cytosol)

15. Heptosyltransferase II (LPS core synthesis), EC 2
   ADP-L-glycero-D-manno-heptose + Heptosyl-kdo2-lipidA -> ADP + H+ + Heptosyl-heptosyl-kdo2-lipidA  (cytosol)

16. Glucosyltransferase (LPS core synthesis) (glucosyl-(1->4Hep1)-heptosyl-(1->3)-heptosyl-(1->5)-kdo2-lipidA)
   Heptosyl-heptosyl-kdo2-lipidA + UDPglucose -> H+ + UDP + Glucosyl-heptosyl-heptosyl-kdo2-lipidA  (cytosol)

17. Heptosyltransferase (LPS core synthesis) (heptosyl-(1->3Hep2)-glucosyl-(1->4Hep1)-heptosyl-(1->3)-heptosyl-(1->5)-kdo2-lipidA)
   ADP-L-glycero-D-manno-heptose + Glucosyl-heptosyl-heptosyl-kdo2-lipidA -> ADP + H+ + Heptosyl-glucosyl-heptosyl-heptosyl-kdo2-lipidA  (cytosol)

18. Geobacter metallireucens modelified lipid A transport via ABC system (periplasm)
   ATP [cytosol] + H2O [cytosol] + Heptosyl-glucosyl-heptosyl-heptosyl-kdo2-lipidA [cytosol] -> ADP [cytosol] + H+ [cytosol] + Phosphate [cytosol] + Heptosyl-glucosyl-heptosyl-heptosyl-kdo2-lipidA [periplasm]
   Genes: WP_028605295.1

19. 4-amino-4-deoxy-L-arabinotransferase (LPS lipid A modification, periplasmic face of membrane))
   Undecaprenyl phosphate-4-amino-4-deoxy-L-arabinose + Heptosyl-glucosyl-heptosyl-heptosyl-kdo2-lipidA -> Undecaprenyl phosphate + 4-Amino-4-deoxy-L-arabinose modified core oligosaccharide lipid A (G. metallireducens, variant 1)  (periplasm)
   Genes: WP_084651939.1

20. G. metallireducens core lipid A transport via ABC system (periplasm to extracellular)
   ATP [cytosol] + H2O [cytosol] + 4-Amino-4-deoxy-L-arabinose modified core oligosaccharide lipid A (G. metallireducens, variant 1) [periplasm] -> ADP [cytosol] + H+ [cytosol] + Phosphate [cytosol] + 4-Amino-4-deoxy-L-arabinose modified core oligosaccharide lipid A (G. metallireducens, variant 1) [extracellular space]

21. Undecaprenyl phosphate transport (cytoplasm to periplasm)
   Undecaprenyl phosphate [periplasm] -> Undecaprenyl phosphate [cytosol]

22. Undecaprenyl phosphate-L-Ara4FN transferase
   Undecaprenyl phosphate + Uridine 5''-diphospho-{beta}-4-deoxy-4-formamido-L-arabinose -> Undecaprenyl phosphate-4-amino-4-formyl-L-arabinose + UDP  (cytosol)
   Genes: WP_036593605.1 or WP_036595105.1

23. Undecaprenyl phosphate-L-Ara4FN formylase
   H2O + Undecaprenyl phosphate-4-amino-4-formyl-L-arabinose -> Formate + Undecaprenyl phosphate-4-amino-4-deoxy-L-arabinose  (cytosol)
   Genes: WP_028603684.1

24. Transport (cytoplasm to periplasm)
   Undecaprenyl phosphate-4-amino-4-deoxy-L-arabinose [cytosol] -> Undecaprenyl phosphate-4-amino-4-deoxy-L-arabinose [periplasm]

25. Lipid A transport via ABC system (periplasm)
   ATP [cytosol] + H2O [cytosol] + KDO(2)-lipid (A) [cytosol] -> ADP [cytosol] + H+ [cytosol] + Phosphate [cytosol] + KDO(2)-lipid (A) [periplasm]
   Genes: WP_028605295.1

26. Lipid A transport via vector (periplasm to extracellular)
   KDO(2)-lipid (A) [periplasm] -> KDO(2)-lipid (A) [extracellular space]

27. Endotoxin Synthesis (palmitoleoyl ACP)
   Cis-hexadec-9-enoyl-[acyl-carrier protein] (n-C16:1) + KDO(2)-lipid IV(A) -> Acyl carrier protein + KDO(2)-lipid IV(A) with palmitoleoyl  (cytosol)
   Genes: WP_028604834.1

28. Endotoxin Synthesis (myristoyl transferase)
   KDO(2)-lipid IV(A) with palmitoleoyl + Myristoyl-ACP (n-C14:0ACP) -> Acyl carrier protein + Cold adapted KDO(2)-lipid (A)  (cytosol)
   Genes: WP_028604834.1

29. Lipid (cold) A transport via ABC system (periplasm)
   ATP [cytosol] + H2O [cytosol] + Cold adapted KDO(2)-lipid (A) [cytosol] -> ADP [cytosol] + H+ [cytosol] + Phosphate [cytosol] + Cold adapted KDO(2)-lipid (A) [periplasm]
   Genes: WP_028605295.1

30. Cold lipid A transport via vector (periplasm to extracellular)
   Cold adapted KDO(2)-lipid (A) [periplasm] -> Cold adapted KDO(2)-lipid (A) [extracellular space]

31. Sedoheptulose 7-phosphate isomerase, EC 5.3.1.28
   Sedoheptulose 7-phosphate -> D-Glycero-D-manno-heptose 7-phosphate  (cytosol)
   Genes: WP_028601939.1 or WP_028603656.1

32. D-glycero-D-manno-heptose 7-phosphate kinase
   ATP + D-Glycero-D-manno-heptose 7-phosphate -> ADP + D-Glycero-D-manno-heptose 1,7-bisphosphate + H+  (cytosol)
   Genes: WP_028604309.1

33. D-glycero-D-manno-heptose 1,7-bisphosphate phosphatase
   D-Glycero-D-manno-heptose 1,7-bisphosphate + H2O -> D-Glycero-D-manno-heptose 1-phosphate + Phosphate  (cytosol)

34. D-glycero-D-manno-hepose 1-phosphate adenyltransferase, EC 2.7.7.70
   ATP + D-Glycero-D-manno-heptose 1-phosphate + H+ -> ADP-D-glycero-D-manno-heptose + Diphosphate  (cytosol)
   Genes: WP_028604309.1

35. ADP-D-glycero-D-manno-heptose epimerase, EC 5.1.3.20
   ADP-D-glycero-D-manno-heptose -> ADP-L-glycero-D-manno-heptose  (cytosol)

36. UDP-glucuronate C-4'' decarboxylase, EC 1.1.1.305
   NAD+ + UDP-D-glucuronate -> CO2 + NADH + UDP-4-keto-pyranose  (cytosol)
   Genes: WP_028603682.1 or WP_028603683.1

37. UDP-4''-ketopentose:UDP-4-amino-4-deoxy-L-arabinose aminotransferase, EC 2.6.1.87
   L-Glutamate + UDP-4-keto-pyranose <-> 2-Oxoglutarate + Uridine 5''-diphospho-{beta}-4-deoxy-4-amino-L-arabinose  (cytosol)
   Genes: WP_028603063.1 or WP_028603680.1

38. UDP-L-Ara4N formyltransferase, EC 2.1.2.13
   10-Formyltetrahydrofolate + Uridine 5''-diphospho-{beta}-4-deoxy-4-amino-L-arabinose -> H+ + 5,6,7,8-Tetrahydrofolate + Uridine 5''-diphospho-{beta}-4-deoxy-4-formamido-L-arabinose  (cytosol)
   Genes: WP_028603682.1